Coenzyme metabolism > pyridoxalphosphate biosynthesis
Utricularia gibba, MapMan bin assignment (PLAZA 5.0)

Identifier: 7.7
Parent bin: Coenzyme metabolism
Child terms with annotated genes: Coenzyme metabolism > pyridoxalphosphate biosynthesis > pyridoxal 5'-phosphate synthase complex (3); Coenzyme metabolism > pyridoxalphosphate biosynthesis > salvage biosynthetic pathway (1)

Coenzyme metabolism > pyridoxalphosphate biosynthesis > pyridoxal 5'-phosphate synthase complex (3):
- unitig_0.g1517
- unitig_26.g10214
- unitig_26.g10215

Coenzyme metabolism > pyridoxalphosphate biosynthesis > salvage biosynthetic pathway (1):
unitig_0.g2608
